Pathway: Fc gamma R-mediated phagocytosis - Loxodonta africana (African savanna elephant)
KEGG pathway lav04666
Organism: Loxodonta africana (African savanna elephant) (Eukaryotes > Animals > Mammals > Proboscidea)
Genes are placed on KEGG's reference pathway by orthology. The organism may not use every step.
Class: Organismal Systems > Immune system

[Interactions and regulation (reference wiring, genes placed by orthology)]
* PTPRC activates HCK/LYN by dephosphorylation.
* HCK/LYN activates FCGR1A, FCGR2A, 104846346 [FCGR3] and GAB2 by phosphorylation.
* GAB2 binds PIK3CA group (PIK3CA, PIK3CB, PIK3CD, PIK3R1, PIK3R2, PIK3R3).
* PIK3CA group activates PLCG1/PLCG2 by binding.
* PIK3CA group indirectly activates the complex of DNM2 + BIN1/AMPH.
* PIK3CA group activates Phosphatidylinositol-3,4,5-trisphosphate.
* Phosphatidylinositol-3,4,5-trisphosphate binds PLCG1/PLCG2.
* Phosphatidylinositol-3,4,5-trisphosphate activates PLD2/PLD1 and AKT3/AKT1/AKT2.
* Phosphatidylinositol-3,4,5-trisphosphate indirectly activates MYO10.
* AKT3/AKT1/AKT2 activates RPS6KB1/RPS6KB2.
* PLCG1/PLCG2 activates D-myo-Inositol 1,4,5-trisphosphate and Diacylglycerol.
* Diacylglycerol activates PRKCD/PRKCE.
* PRKCD/PRKCE inhibits MARCKS/MARCKSL1 by phosphorylation.
* PRKCD/PRKCE activates RAF1 and PLA2G6.
* RAF1 activates MAP2K1 by phosphorylation.
* MAP2K1 activates MAPK3/MAPK1 by phosphorylation.
* MAPK3/MAPK1 activates PLA2G4A group (PLA2G4A, PLA2G4E, PLA2G4D, PLA2G4F, PLA2G4B).
* PLA2G4A group activates Arachidonate.
* PLA2G6 activates Arachidonate.
* PLD2/PLD1 activates SPHK1/SPHK2.
* PLD2/PLD1 activates Phosphatidate.
* Phosphatidate activates PIP5K1C/PIP5K1A/PIP5K1B and PLPP2/PLPP1/PLPP3.
* PLPP2/PLPP1/PLPP3 activates Diacylglycerol.
* PIP5K1C/PIP5K1A/PIP5K1B activates 1-Phosphatidyl-D-myo-inositol 4,5-bisphosphate.
* 1-Phosphatidyl-D-myo-inositol 4,5-bisphosphate binds SCIN/GSN (indirect effect).
* 1-Phosphatidyl-D-myo-inositol 4,5-bisphosphate activates WAS.
* WAS activates ACTR2 group (ACTR2, ACTR3B, ACTR3, ARPC5L, ARPC5, ARPC3, ARPC1A, ARPC1B, ARPC2).
* SPHK1/SPHK2 activates Sphingosine 1-phosphate.
* 104846346 [FCGR3] binds SYK.
* 104846346 [FCGR3] binds CRK/CRKL (indirect effect).
* SYK activates PIK3CA group and PLCG1/PLCG2 by phosphorylation.
* SYK indirectly activates PLD2/PLD1, ARF6 and VAV3/VAV1/VAV2.
* ARF6 activates PLD2/PLD1 and PIP5K1C/PIP5K1A/PIP5K1B.
* VAV3/VAV1/VAV2 activates RAC1/RAC2.
* VAV3/VAV1/VAV2 indirectly activates CDC42.
* CDC42 activates the complex of WAS + VASP.
* RAC1/RAC2 activates PIP5K1C/PIP5K1A/PIP5K1B and 100668003 [PAK1].
* RAC1/RAC2 indirectly activates WASF1/WASF2/WASF3 and ARF6.
* WASF1/WASF2/WASF3 activates ACTR2 group.
* 100668003 [PAK1] activates LIMK1/LIMK2 by phosphorylation.
* LIMK1/LIMK2 inhibits CFL1/CFL2 by phosphorylation.
* CRK/CRKL activates DOCK1 by binding.
* DOCK1 activates RAC1/RAC2.
* FCGR2A binds SYK.
* FCGR2A binds CRK/CRKL (indirect effect).
* FCGR1A binds SYK.
* FCGR1A binds CRK/CRKL (indirect effect).
* FCGR2B binds INPP5D/INPPL1.
* LAT binds PIK3CA group.
* 104847364 [IGH] activates FCGR1A, FCGR2A and 104846346 [FCGR3] by binding.
* Calcium cation activates PRKCA/PRKCB/PRKCG and SCIN/GSN.
* PRKCA/PRKCB/PRKCG activates PLA2G6 and NCF1.
* ASAP2/ASAP1/ASAP3 activates ARF6.

[Genes]
* PIP5K1C (100655311): phosphatidylinositol 4-phosphate 5-kinase type-1 gamma isoform X5 [K00889; EC 2.7.1.68]
* PIP5K1A (100674713): phosphatidylinositol 4-phosphate 5-kinase type-1 alpha isoform X3 [K00889; EC 2.7.1.68]
* PIP5K1B (100675521): phosphatidylinositol 4-phosphate 5-kinase type-1 beta [K00889; EC 2.7.1.68]
* PIK3CA (100657948): phosphatidylinositol 4,5-bisphosphate 3-kinase catalytic subunit alpha isoform [K00922; EC 2.7.1.153]
* PIK3CB (100658340): phosphatidylinositol 4,5-bisphosphate 3-kinase catalytic subunit beta isoform isoform X1 [K00922; EC 2.7.1.153]
* PIK3CD (100666266): phosphatidylinositol 4,5-bisphosphate 3-kinase catalytic subunit delta isoform [K00922; EC 2.7.1.153]
* PLPP2 (100666604): phospholipid phosphatase 2 [K01080; EC 3.1.3.4, 3.1.3.113, 3.1.3.114, 3.1.3.115]
* PLPP1 (100668340): phospholipid phosphatase 1 [K01080; EC 3.1.3.4, 3.1.3.113, 3.1.3.114, 3.1.3.115]
* PLPP3 (100671563): phospholipid phosphatase 3 [K01080; EC 3.1.3.4, 3.1.3.113, 3.1.3.114, 3.1.3.115]
* PLD2 (100658318): LOW QUALITY PROTEIN: phospholipase D2 [K01115; EC 3.1.4.4]
* PLD1 (100660595): phospholipase D1 isoform X2 [K01115; EC 3.1.4.4]
* PLCG1 (100677739): 1-phosphatidylinositol 4,5-bisphosphate phosphodiesterase gamma-1 isoform X1 [K01116; EC 3.1.4.11]
* PIK3R1 (100653731): phosphatidylinositol 3-kinase regulatory subunit alpha isoform X1 [K02649]
* PIK3R2 (100665045): phosphatidylinositol 3-kinase regulatory subunit beta [K02649]
* PIK3R3 (100675496): phosphatidylinositol 3-kinase regulatory subunit gamma [K02649]
* PRKCA (100665537): protein kinase C alpha type isoform X1 [K02677; EC 2.7.11.13]
* INPP5D (100664012): phosphatidylinositol 3,4,5-trisphosphate 5-phosphatase 1 [K03084; EC 3.1.3.86]
* RAF1 (100655727): RAF proto-oncogene serine/threonine-protein kinase isoform X1 [K04366; EC 2.7.11.1]
* MAP2K1 (100667623): dual specificity mitogen-activated protein kinase kinase 1 [K04368; EC 2.7.12.2]
* MAPK3 (100658240): mitogen-activated protein kinase 3 [K04371; EC 2.7.11.24]
* MAPK1 (100665157): mitogen-activated protein kinase 1 [K04371; EC 2.7.11.24]
* RAC1 (100664204): ras-related C3 botulinum toxin substrate 1 [K04392]
* CDC42 (100664103): cell division control protein 42 homolog [K04393]
* 100668003: LOW QUALITY PROTEIN: serine/threonine-protein kinase PAK 1-like [K04409; EC 2.7.11.1]
* CRK (100659273): adapter molecule crk isoform X1 [K04438]
* CRKL (100662046): crk-like protein [K04438]
* AKT3 (100657536): RAC-gamma serine/threonine-protein kinase isoform X2 [K04456; EC 2.7.11.1]
* AKT1 (100660187): RAC-alpha serine/threonine-protein kinase [K04456; EC 2.7.11.1]
* AKT2 (100663184): RAC-beta serine/threonine-protein kinase isoform X1 [K04456; EC 2.7.11.1]
* RPS6KB1 (100653946): ribosomal protein S6 kinase beta-1 isoform X1 [K04688; EC 2.7.11.1]
* RPS6KB2 (100671034): ribosomal protein S6 kinase beta-2 isoform X1 [K04688; EC 2.7.11.1]
* SPHK1 (100668199): sphingosine kinase 1 isoform X1 [K04718; EC 2.7.1.91]
* SPHK2 (100676401): LOW QUALITY PROTEIN: sphingosine kinase 2 [K04718; EC 2.7.1.91]
* VAV3 (100662747): guanine nucleotide exchange factor VAV3 isoform X2 [K05730]
* VAV1 (100673242): LOW QUALITY PROTEIN: proto-oncogene vav [K05730]
* VAV2 (100677422): guanine nucleotide exchange factor VAV2 [K05730]
* LIMK1 (100675310): LOW QUALITY PROTEIN: LIM domain kinase 1 [K05743; EC 2.7.11.1]
* LIMK2 (100656340): LIM domain kinase 2 isoform X1 [K05744; EC 2.7.11.1]
* WAS (100677772): LOW QUALITY PROTEIN: wiskott-Aldrich syndrome protein [K05747]
* WASF2 (100675212): wiskott-Aldrich syndrome protein family member 2 [K05748]
* WASF1 (100654554): wiskott-Aldrich syndrome protein family member 1 isoform X1 [K05753]
* ARPC5L (100666528): actin-related protein 2/3 complex subunit 5-like protein [K05754]
* ARPC5 (100670140): actin-related protein 2/3 complex subunit 5 [K05754]
* ARPC3 (100654357): actin-related protein 2/3 complex subunit 3 [K05756]
* ARPC1A (100660125): actin-related protein 2/3 complex subunit 1A [K05757]
* ARPC1B (100660412): LOW QUALITY PROTEIN: actin-related protein 2/3 complex subunit 1B [K05757]
* ARPC2 (100665290): actin-related protein 2/3 complex subunit 2 isoform X2 [K05758]
* CFL1 (100653593): cofilin-1 isoform X1 [K05765]
* CFL2 (100663505): cofilin-2 [K05765]
* SCIN (100668622): adseverin [K05768]
* GSN (100675647): gelsolin isoform X1 [K05768]
* LYN (100673903): tyrosine-protein kinase Lyn isoform X2 [K05854; EC 2.7.10.2]
* SYK (100663651): LOW QUALITY PROTEIN: tyrosine-protein kinase SYK [K05855; EC 2.7.10.2]
* PLCG2 (100658990): 1-phosphatidylinositol 4,5-bisphosphate phosphodiesterase gamma-2 [K05859; EC 3.1.4.11]
* PRKCD (100659245): protein kinase C delta type isoform X2 [K06068; EC 2.7.11.13]
* WASF3 (100658868): wiskott-Aldrich syndrome protein family member 3 isoform X2 [K06083]
* VASP (100674787): vasodilator-stimulated phosphoprotein isoform X1 [K06274]
* 104846346: low affinity immunoglobulin gamma Fc region receptor III-A-like [K06463]
* FCGR2A (104846329): low affinity immunoglobulin gamma Fc region receptor II-a isoform X2 [K06472]
* PTPRC (100668721): receptor-type tyrosine-protein phosphatase C isoform X1 [K06478; EC 3.1.3.48]
* FCGR1A (100654406): high affinity immunoglobulin gamma Fc receptor IB isoform X1 [K06498]
* FCGR1A (100654974): high affinity immunoglobulin gamma Fc receptor I [K06498]
* 104847364: uncharacterized protein LOC104847364 [K06856]
* LAT (100675602): linker for activation of T-cells family member 1 [K07362]
* RAC2 (100670080): ras-related C3 botulinum toxin substrate 2 [K07860]
* ARF6 (100653925): ADP-ribosylation factor 6 [K07941]
* NCF1 (100673308): LOW QUALITY PROTEIN: neutrophil cytosol factor 1 [K08011]
* GAB2 (100663169): GRB2-associated-binding protein 2 isoform X2 [K08091]
* HCK (100660288): LOW QUALITY PROTEIN: tyrosine-protein kinase HCK [K08893; EC 2.7.10.2]
* ASAP2 (100657440): LOW QUALITY PROTEIN: arf-GAP with SH3 domain, ANK repeat and PH domain-containing protein 2 [K12488]
* ASAP1 (100661332): arf-GAP with SH3 domain, ANK repeat and PH domain-containing protein 1 isoform X1 [K12488]
* ASAP3 (100665531): LOW QUALITY PROTEIN: arf-GAP with SH3 domain, ANK repeat and PH domain-containing protein 3 [K12488]
* MYO10 (100658474): unconventional myosin-X isoform X1 [K12559]
* FCGR2B (104846347): low affinity immunoglobulin gamma Fc region receptor II-b [K12560]
* MARCKS (100673835): myristoylated alanine-rich C-kinase substrate [K12561]
* BIN1 (100665712): myc box-dependent-interacting protein 1 [K12562]
* AMPH (100668333): amphiphysin isoform X1 [K12562]
* MARCKSL1 (100667132): MARCKS-related protein [K13536]
* DOCK1 (100663543): dedicator of cytokinesis protein 1 [K13708]
* INPPL1 (100673994): phosphatidylinositol 3,4,5-trisphosphate 5-phosphatase 2 isoform X1 [K15909; EC 3.1.3.86]
* PLA2G4A (100658490): cytosolic phospholipase A2 isoform X2 [K16342; EC 3.1.1.4]
* PLA2G4E (100667057): cytosolic phospholipase A2 epsilon [K16342; EC 3.1.1.4]
* PLA2G4D (100675131): LOW QUALITY PROTEIN: cytosolic phospholipase A2 delta [K16342; EC 3.1.1.4]
* PLA2G4F (100675410): LOW QUALITY PROTEIN: cytosolic phospholipase A2 zeta [K16342; EC 3.1.1.4]
* PLA2G4B (111753010): cytosolic phospholipase A2 beta isoform X1 [K16342; EC 3.1.1.4]
* PLA2G6 (100665160): 85/88 kDa calcium-independent phospholipase A2 [K16343; EC 3.1.1.4]
* ACTR2 (100668085): actin-related protein 2 [K17260]
* PRKCE (100655386): protein kinase C epsilon type [K18050; EC 2.7.11.13]
* ACTR3B (100674901): actin-related protein 3B [K18584]
* ACTR3 (100677423): actin-related protein 3 [K18584]
* PRKCB (100672078): LOW QUALITY PROTEIN: protein kinase C beta type [K19662; EC 2.7.11.13]
* PRKCG (100671733): LOW QUALITY PROTEIN: protein kinase C gamma type [K19663; EC 2.7.11.13]
* DNM2 (100660783): LOW QUALITY PROTEIN: dynamin-2 [K23484; EC 3.6.5.5]
